TNS3
Organism: Homo sapiens
Evidence: text mining, prediction, high-throughput screens or automatic expansion of pathway diagrams; not curated as such by hand
Identifier: Q68CZ2
Protein name: Tensin-3

Text-mined or predicted regulation:
Transcription factors without a cited paper, each regulates transcription of TNS3: AHR, ARID3A, ARNT, ASCL1, ATF3, BACH1, BCL11A, BHLHE22, BHLHE40, CDX2, CEBPB, CEBPD, CEBPG, CREB1, CUX1, E2F7, EBF1, ELF1, ELF3, EOMES, EPAS1, ERG, ESRRA, ETS1, ETV1, FLI1, FOSL1, FOSL2, FOXA2, FOXK2, FOXM1, FOXO1, FOXP1, FOXP2, GABPA, GATA1, GATA4, GATA6, HBP1, HNF1B, HNF4G, HSF1, IRF4, JUN, JUNB, JUND, KDM5B, KLF1, KLF4, KLF5, KLF6, KLF9, LEF1, LYL1, MAFF, MAFG, MAZ, MBD1, MBD3, MEF2A, MEIS1, MEIS2, MXI1, MYBL2, MYCN, MYOD1, NANOG, NCOA2, NFE2, NFE2L2, NME2, NR1H2, NR2F1, NR2F2, NR2F6, NR3C1, NR4A1, NR5A2, ONECUT1, PAX6, PAX8, PBX2, PBX3, PDX1, PGR, POU4F2, POU5F1, PPARG, REST, RUNX1, RUNX2, RUNX3, SATB1, SIX2, SMAD1, SMAD3, SNAI2, SOX10, SOX11, SOX13, SOX9, SP1, SPIB, TCF12, TCF4, TCF7L2, TEAD1, TEAD4, TFAP4, TP63, TP73, TWIST1, USF1, USF2, XBP1, YY1, ZBTB33, ZC3H8, ZEB1, ZHX2, ZKSCAN1, ZNF143, ZNF165, ZNF175, ZNF217, ZNF584, ZNF589, ZNF644, ZNF750, ZNF92 [ReMap, DoRothEA confidence D]; BCL6 [HOCOMOCO, JASPAR, ReMap, DoRothEA confidence C]; CEBPA, CTCF, FOXA1, GATA2, GATA3, HNF4A, PRDM14, SOX2, SPI1, TAL1, TFAP2C, TP53, VDR, ZNF263 [PAZAR, ReMap, DoRothEA confidence B]; CLOCK, ETV4, MAFK, RELA, RXRA, STAT3 [HOCOMOCO, ReMap, DoRothEA confidence C]; E2F1 [PAZAR, DoRothEA confidence D]; E2F2 [RegNetwork, TRED, DoRothEA confidence D]; E2F6, IRF1, MAX, MYC [ENCODE-distal, ReMap, DoRothEA confidence D]; FOS, MITF [JASPAR, PAZAR, ReMap, DoRothEA confidence B]; GRHL2, MAFB, PROX1, TFAP2A [JASPAR, ReMap, DoRothEA confidence C]; NFIC [ARACNe-GTEx, ReMap, DoRothEA confidence C]; STAT1 [HOCOMOCO, JASPAR, PAZAR, ReMap, DoRothEA confidence B]